Cytoskeleton organisation > microtubular network > alpha-beta-Tubulin heterodimer
Trifolium pratense, MapMan bin assignment (PLAZA 5.0)

Identifier: 20.1.1
Parent bin: Cytoskeleton organisation > microtubular network
Child terms with annotated genes: Cytoskeleton organisation > microtubular network > alpha-beta-Tubulin heterodimer > component alpha-Tubulin (6); Cytoskeleton organisation > microtubular network > alpha-beta-Tubulin heterodimer > component beta-Tubulin (9)

Cytoskeleton organisation > microtubular network > alpha-beta-Tubulin heterodimer > component alpha-Tubulin (6):
TPR.G9138, TPR.G24354, TPR.G5885, TPR.G22429, TPR.G21133, TPR.G12331

Cytoskeleton organisation > microtubular network > alpha-beta-Tubulin heterodimer > component beta-Tubulin (9):
TPR.G12939, TPR.G1446, TPR.G24721, TPR.G26979, TPR.G27834, TPR.G30370, TPR.G34551, TPR.G8220, TPR.G8227
